Organism: Chlorobaculum tepidum TLS, genome GCF_000006985.1 (Chlorobiota); 12 of 14 orthologous groups of one pathway present.

- GlnS, Glutamyl-tRNA synthetase (COG0008; EC 6.1.1.17): AYT24_RS01480 (WP_010931991.1, 503 aa)
  tRNA(Glu) + L-glutamate + ATP = L-glutamyl-tRNA(Glu) + AMP + diphosphate
- HemA, Glutamyl-tRNA reductase (COG0373; EC 1.2.1.70): AYT24_RS06455 (WP_010933093.1, 426 aa)
  (S)-4-amino-5-oxopentanoate + tRNA(Glu) + NADP(+) = L-glutamyl-tRNA(Glu) + NADPH + H(+)
- HemL, Glutamate-1-semialdehyde aminotransferase (COG0001; EC 5.4.3.8): AYT24_RS09480 (WP_010933753.1, 431 aa)
  (S)-4-amino-5-oxopentanoate = 5-aminolevulinate
- HemB, Delta-aminolevulinic acid dehydratase (porphobilinogen synthase) (COG0113; EC 4.2.1.24): AYT24_RS06480 (WP_010933098.1, 328 aa)
  2 5-aminolevulinate = porphobilinogen + 2 H2O + H(+)
- HemC, Porphobilinogen deaminase (COG0181; EC 2.5.1.61): AYT24_RS06460 (WP_010933094.1, 312 aa)
  4 porphobilinogen + H2O = hydroxymethylbilane + 4 NH4(+)
- HemD, Uroporphyrinogen-III synthase (COG1587; EC 4.2.1.75): AYT24_RS06465 (WP_010933095.1, 246 aa), AYT24_RS10140 (WP_010933891.1, 461 aa)
  hydroxymethylbilane = uroporphyrinogen III + H2O
- HemE, Uroporphyrinogen-III decarboxylase (COG0407; EC 4.1.1.37): AYT24_RS09210 (WP_010933694.1, 351 aa)
  uroporphyrinogen III + 4 H(+) = coproporphyrinogen III + 4 CO2
- HemN, Coproporphyrinogen III oxidase, SAM-dependent (COG0635; EC 1.3.98.3): AYT24_RS01815 (WP_010932064.1, 476 aa), AYT24_RS09075 (WP_010933666.1, 375 aa)
  coproporphyrinogen III + 2 S-adenosyl-L-methionine = protoporphyrinogen IX + 2 5'-deoxyadenosine + 2 L-methionine + 2 CO2
- FldA, Protoporphyrinogen IX dehydrogenase (menaquionone) (COG0716; EC 1.3.5.3): AYT24_RS07845 (WP_010933399.1, 168 aa)
  protoporphyrinogen IX + 3 a quinone = protoporphyrin IX + 3 a quinol
- HemY, Protoporphyrinogen IX oxidase (COG1232; EC 1.3.3.4): AYT24_RS06150 (WP_010933025.1, 437 aa), AYT24_RS08585 (WP_010933556.1, 399 aa)
  protoporphyrinogen IX + 3 O2 = protoporphyrin IX + 3 H2O2
- HemH, Protoheme ferro-lyase (ferrochelatase) (COG0276; EC 4.99.1.1): AYT24_RS02250 (WP_010932154.1, 94 aa), AYT24_RS03575 (WP_226986857.1, 350 aa)
- CysG2, Siroheme synthase (precorrin-2 oxidase/ferrochelatase domain) (COG1648; EC 1.3.1.76): AYT24_RS10145 (WP_164927175.1, 153 aa)
  precorrin-2 + NAD(+) = sirohydrochlorin + NADH + 2 H(+)
Not found in this genome: HemF (COG0408), HemJ (COG1981)

Pathway or system: Heme biosynthesis.
